MapMan bin: RNA processing > RNA 5'-end capping > CBP80-CBP20 mRNA Cap-Binding complex (CBC) > component CBP80
Species: Elaeis guineensis
Database: MapMan bin assignment (PLAZA 5.0)
Identifier: 16.1.3.1
Parent bin: RNA processing > RNA 5'-end capping > CBP80-CBP20 mRNA Cap-Binding complex (CBC)

Genes assigned to this bin (1):
- p5.00_sc00021_p0048
